A KEGG organism pathway
Organism: Antrostomus carolinensis (chuck-will's-widow) (Eukaryotes > Animals > Birds > other Neoaves)
Projected from a reference pathway through KEGG orthologs, so not all of it need apply to this organism.
Only part of this genome's gene assignments is listed here.

Genes
  HSPA8 (104518597): heat shock cognate 71 kDa protein isoform X1 [K03283]
  SNW1 (104518378): SNW domain-containing protein 1 [K06063]
  PPIE (104529912): peptidyl-prolyl cis-trans isomerase E [K09564; EC 5.2.1.8]
  PRPF19 (104524482): LOW QUALITY PROTEIN: pre-mRNA-processing factor 19 [K10599; EC 2.3.2.27]
  SNRPB (104529031): small nuclear ribonucleoprotein-associated proteins B and B' [K11086]
  SNRPD1 (104522090): small nuclear ribonucleoprotein Sm D1 isoform X1 [K11087]
  SNRPD3 (104521753): small nuclear ribonucleoprotein Sm D3 [K11088]
  SNRPA1 (104518215): U2 small nuclear ribonucleoprotein A' [K11092]
  SNRPB2 (104528479): U2 small nuclear ribonucleoprotein B'' [K11094]
  SNRPC (104527701): U1 small nuclear ribonucleoprotein C [K11095]
  SNRPE (114818618): small nuclear ribonucleoprotein E [K11097]
  SNRPG (104532923): small nuclear ribonucleoprotein G [K11099]
  LSM3 (104527302): U6 snRNA-associated Sm-like protein LSm3 [K12622]
  LSM4 (104532290): U6 snRNA-associated Sm-like protein LSm4 [K12623]
  104517978: U6 snRNA-associated Sm-like protein LSm5 [K12624]
  104520880: U6 snRNA-associated Sm-like protein LSm5 [K12624]
  LSM6 (104520515): U6 snRNA-associated Sm-like protein LSm6 [K12625]
  LSM7 (104528918): U6 snRNA-associated Sm-like protein LSm7 [K12626]
  LSM8 (104520036): LSM8 homolog, U6 small nuclear RNA associated [K12627]
  PRPF4 (104529605): U4/U6 small nuclear ribonucleoprotein Prp4 [K12662]
  PPIL1 (104524069): peptidyl-prolyl cis-trans isomerase-like 1 [K12733; EC 5.2.1.8]
  HNRNPA3 (104525711): heterogeneous nuclear ribonucleoprotein A3 [K12741]
  DDX46 (104526998): LOW QUALITY PROTEIN: probable ATP-dependent RNA helicase DDX46 [K12811; EC 5.6.2.7]
  DHX38 (104523514): pre-mRNA-splicing factor ATP-dependent RNA helicase PRP16 [K12815; EC 5.6.2.6]
  CDC40 (104521453): pre-mRNA-processing factor 17 [K12816]
  DHX8 (104519895): ATP-dependent RNA helicase DHX8 isoform X1 [K12818; EC 5.6.2.6]
  SLU7 (104517802): pre-mRNA-splicing factor SLU7 [K12819]
  DHX15 (104529669): pre-mRNA-splicing factor ATP-dependent RNA helicase DHX15 [K12820; EC 5.6.2.6]
  PRPF40A (104520359): pre-mRNA-processing factor 40 homolog A [K12821]
  104529110: LOW QUALITY PROTEIN: RNA-binding protein 25 [K12822]
  DDX5 (104518177): probable ATP-dependent RNA helicase DDX5 [K12823; EC 5.6.2.7]
  TCERG1 (104525216): LOW QUALITY PROTEIN: transcription elongation regulator 1 [K12824]
  SF3A1 (104521294): splicing factor 3A subunit 1 [K12825]
  SF3A2 (104531098): splicing factor 3A subunit 2 [K12826]
  SF3A3 (104520587): LOW QUALITY PROTEIN: splicing factor 3A subunit 3 [K12827]
  SF3B1 (104528489): splicing factor 3B subunit 1 [K12828]
  SF3B3 (104517507): splicing factor 3B subunit 3 [K12830]
  SF3B4 (104520910): splicing factor 3B subunit 4 [K12831]
  SF3B6 (114818295): splicing factor 3B subunit 6 [K12833]
  PHF5A (104519684): PHD finger-like domain-containing protein 5A [K12834]
  DDX42 (104525812): ATP-dependent RNA helicase DDX42 [K12835; EC 5.6.2.7]
  104526790: splicing factor U2AF 35 kDa subunit [K12836]
  PUF60 (104522922): poly(U)-binding-splicing factor PUF60 isoform X1 [K12838]
  SMNDC1 (104532682): survival of motor neuron-related-splicing factor 30 [K12839]
  RBM17 (104522651): splicing factor 45 [K12840]
  CHERP (104531176): calcium homeostasis endoplasmic reticulum protein [K12841]
  U2SURP (104517972): U2 snRNP-associated SURP motif-containing protein [K12842]
  PRPF3 (104521084): U4/U6 small nuclear ribonucleoprotein Prp3 [K12843]
  SNU13 (104519664): NHP2-like protein 1 [K12845]
  ZMAT2 (104532399): zinc finger matrin-type protein 2 [K12848]
  PRPF38A (104528517): pre-mRNA-splicing factor 38A [K12849]
  PRPF38B (104529806): pre-mRNA-splicing factor 38B [K12850]
  EFTUD2 (104521568): 116 kDa U5 small nuclear ribonucleoprotein component [K12852]
  PRPF6 (104533048): pre-mRNA-processing factor 6 [K12855]
  PRPF8 (104522015): pre-mRNA-processing-splicing factor 8 [K12856]
  TXNL4A (104527958): thioredoxin-like protein 4A isoform X1 [K12859]
  BCAS2 (104517846): pre-mRNA-splicing factor SPF27 [K12861]
  PLRG1 (104528463): pleiotropic regulator 1 [K12862]
  CWC15 (104517475): spliceosome-associated protein CWC15 homolog [K12863]
  CTNNBL1 (104517952): beta-catenin-like protein 1 [K12864]
  WBP11 (104530159): WW domain-binding protein 11 [K12866]
  SYF2 (104522252): LOW QUALITY PROTEIN: pre-mRNA-splicing factor SYF2 [K12868]
  CRNKL1 (104532963): crooked neck-like protein 1 [K12869]
  ISY1 (104521755): pre-mRNA-splicing factor ISY1 homolog [K12870]
  CCDC12 (104529347): coiled-coil domain-containing protein 12 [K12871]
  RBM22 (104518560): pre-mRNA-splicing factor RBM22 [K12872]
  BUD31 (104519622): protein BUD31 homolog [K12873]
  AQR (104527807): RNA helicase aquarius [K12874]
  RBM8A (104517912): RNA-binding protein 8A [K12876]
  104517840: protein mago nashi homolog [K12877]
  THOC1 (104526788): THO complex subunit 1 [K12878]
  THOC2 (104528500): THO complex subunit 2 [K12879]
  NCBP1 (104518302): nuclear cap-binding protein subunit 1 [K12882]
  104531144: nuclear cap-binding protein subunit 2 [K12883]
  RBMX (104518791): RNA-binding motif protein, X chromosome isoform X1 [K12885]
  HNRNPK (104528268): heterogeneous nuclear ribonucleoprotein K [K12886]
  HNRNPM (104518599): heterogeneous nuclear ribonucleoprotein M isoform X1 [K12887]
  HNRNPU (104531554): heterogeneous nuclear ribonucleoprotein U [K12888]
  104520330: LOW QUALITY PROTEIN: serine/arginine-rich splicing factor 1-like [K12890]
  SRSF3 (104527728): serine/arginine-rich splicing factor 3 [K12892]
  104518994: serine/arginine-rich splicing factor 5 isoform X1 [K12893]
  SRSF4 (104519033): serine/arginine-rich splicing factor 4 [K12893]
  104519958: LOW QUALITY PROTEIN: serine/arginine-rich splicing factor 6 [K12893]
  SRSF5 (104528696): serine/arginine-rich splicing factor 5 [K12893]
  TRA2B (104519069): transformer-2 protein homolog beta [K12897]
  TRA2A (104528721): transformer-2 protein homolog alpha [K12897]
  SRSF10 (104522812): serine/arginine-rich splicing factor 10 [K12900]
  EIF4A3 (104518493): eukaryotic initiation factor 4A-III [K13025; EC 5.6.2.7]
  BUD13 (104532691): BUD13 homolog [K13106]
  RBMX2 (104532309): RNA-binding motif protein, X-linked 2 [K13107]
  SNIP1 (104532775): smad nuclear-interacting protein 1 [K13108]
  THOC7 (104518974): THO complex subunit 7 homolog [K13176]
  114818378: U2 spliceosomal RNA [K14277]
  114818395: U2 spliceosomal RNA [K14277]
  114818752: U2 spliceosomal RNA [K14277]
  114818800: U2 spliceosomal RNA [K14277]
  114818970: U2 spliceosomal RNA [K14277]
  114819026: U2 spliceosomal RNA [K14277]
  114818508: U4 spliceosomal RNA [K14278]
  114818538: U4 spliceosomal RNA [K14278]
  114818427: U5 spliceosomal RNA [K14279]
  114819029: U5 spliceosomal RNA [K14279]
  114819045: U5 spliceosomal RNA [K14279]
  114819076: U5 spliceosomal RNA [K14279]
  114818315: U6 spliceosomal RNA [K14280]
  114818366: U6 spliceosomal RNA [K14280]
  114818416: U6 spliceosomal RNA [K14280]
  114818463: U6 spliceosomal RNA [K14280]
  114818617: U6 spliceosomal RNA [K14280]
  114818670: U6 spliceosomal RNA [K14280]
  114818683: U6 spliceosomal RNA [K14280]
  114818821: U6 spliceosomal RNA [K14280]
  114819013: U6 spliceosomal RNA [K14280]
  CASC3 (104529336): protein CASC3 [K14323]
  RP9 (104523233): retinitis pigmentosa 9 protein [K19604]
  CWC25 (104521670): pre-mRNA-splicing factor CWC25 homolog [K28450]
  YJU2 (104532851): splicing factor YJU2 [K28527]

This pathway is Spliceosome - Antrostomus carolinensis (chuck-will's-widow).
KEGG pathway acar03040
Class: Genetic Information Processing > Transcription
